Organism: Candidatus Thiomargarita nelsonii. Proteins placed by automatic annotation (unreviewed entries).

Sub-pathway: glutathione from L-cysteine and L-glutamate
Step 2 of 2: glutathione synthase (EC 6.3.2.3). Genes: gshB (PN36_08805, A0A0A6PJB4)
  gamma-L-glutamyl-L-cysteine + glycine + ATP = glutathione + ADP + phosphate + H(+) [RHEA:13557]

Pathway: glutathione biosynthesis (sulfur metabolism) in Candidatus Thiomargarita nelsonii.
